N-acetylneuraminate metabolism in Piliocolobus tephrosceles

Class: Amino-sugar metabolism. Proteins placed by automatic annotation (unreviewed entries).

Member: N-acylneuraminate cytidylyltransferase (EC 2.7.7.43). Genes: CMAS (A0A8C9HG95)
  an N-acylneuraminate + CTP = a CMP-N-acyl-beta-neuraminate + diphosphate [RHEA:11344]
Member: CMP-N-acetylneuraminate monooxygenase (EC 1.14.18.2). Genes: LOC111541089 (A0A8C9GDR0)
  CMP-N-acetyl-beta-neuraminate + 2 Fe(II)-[cytochrome b5] + O2 + 2 H(+) = CMP-N-glycoloyl-beta-neuraminate + 2 Fe(III)-[cytochrome b5] + H2O [RHEA:16145]
